Nucleocytoplasmic transport - Fragilariopsis cylindrus
KEGG pathway fcy03013
Organism: Fragilariopsis cylindrus (Eukaryotes > Protists > Stramenopiles > Diatoms)
Derived from the reference map by orthology, which does not show that the pathway is active here.
Only part of this genome's gene assignments is listed here.
Class: Genetic Information Processing > Translation

## Genes
  FRACYDRAFT_250437: translation elongation factor, EF-1, alpha subunit [K03231]
  FRACYDRAFT_269944: elongation factor-like protein [K03231]
  FRACYDRAFT_267993: ras-domain-containing protein [K07936]
  FRACYDRAFT_268895: RNA-binding domain-containing protein [K12876]
  FRACYDRAFT_250494: mago nashi [K12877]
  FRACYDRAFT_251136: hypothetical protein [K12879]
  FRACYDRAFT_261233: CRM1_C-domain-containing protein [K14290]
  FRACYDRAFT_220401: hypothetical protein [K14294]
  FRACYDRAFT_243901: hypothetical protein [K14309]
  FRACYDRAFT_188631: hypothetical protein [K14312]
  FRACYDRAFT_225992: ARM repeat-containing protein [K15042]
